A KEGG organism pathway
Organism: Macrotis lagotis (bilby) (Eukaryotes > Animals > Mammals > other Metatheria)
The steps and any description are KEGG's general ones. This genome's genes are matched to them by orthology.
Only part of this genome's gene assignments is listed here.

Interactions and regulation (reference wiring, genes placed by orthology):
Key: -> activation, -| inhibition, => induced expression, =| repressed expression, --- binding, -+- dissociation, ..> indirect effect, -/- lost interaction, ... state change.
ATP6V1A group (ATP6V1A, ATP6V1B1, ATP6V1B2, ATP6V1C1, ATP6V1C2, ATP6V1D, ATP6V1E1, ATP6V1F, ATP6V1G1, ATP6V1G3, ATP6V1G2, ATP6V0E1, ATP6V0A4, ATP6V0A2, ATP6V0A1, TCIRG1, ATP6V0D1, ATP6V0D2, ATP6V1H, ATP6AP1, ATP6V0C, ATP6V0B, 141492767 [ATPeV0E], 141516579 [ATPeV0C], 141521213 [ATPeV0C]) -> H+ (phosphorylation)
GNAS -> ADCY3/ADCY9
SLC12A2 -> Potassium cation; Sodium cation; Cl- (phosphorylation)
SLC12A2 -> PRKACA/PRKACB/141500013 [PKA]; ADCY3/ADCY9 (phosphorylation) via 3',5'-Cyclic AMP
PRKACA/PRKACB/141500013 [PKA] -> ADCY3/ADCY9 (phosphorylation) via 3',5'-Cyclic AMP
PRKACA/PRKACB/141500013 [PKA] -> CFTR (phosphorylation)
CFTR -> Cl- (phosphorylation)
PRKCA -> PLCG1/PLCG2 (phosphorylation) via Diacylglycerol

Genes:
PLCG1 (141505798): phosphatidylinositol phospholipase C, gamma-1 [K01116; EC 3.1.4.11]
ATP6V1H (141500492): V-type H+-transporting ATPase subunit H [K02144]
ATP6V1A (141507135): V-type H+-transporting ATPase subunit A [K02145; EC 7.1.2.2]
ATP6V0D1 (141499741): V-type H+-transporting ATPase subunit d [K02146]
ATP6V0D2 (141501894): V-type H+-transporting ATPase subunit d [K02146]
ATP6V1B1 (141494804): V-type H+-transporting ATPase subunit B [K02147]
ATP6V1B2 (141504222): V-type H+-transporting ATPase subunit B [K02147]
ATP6V1C1 (141497977): V-type H+-transporting ATPase subunit C [K02148]
ATP6V1C2 (141504632): V-type H+-transporting ATPase subunit C [K02148]
ATP6V1D (141522565): V-type H+-transporting ATPase subunit D [K02149]
ATP6V1E1 (141493504): V-type H+-transporting ATPase subunit E [K02150]
ATP6V1F (141492964): V-type H+-transporting ATPase subunit F [K02151]
ATP6V1G1 (141505690): V-type H+-transporting ATPase subunit G [K02152]
ATP6V1G3 (141512931): V-type H+-transporting ATPase subunit G [K02152]
ATP6V1G2 (141523505): V-type H+-transporting ATPase subunit G [K02152]
141492767: V-type H+-transporting ATPase subunit e [K02153]
ATP6V0E1 (141506013): V-type H+-transporting ATPase subunit e [K02153]
ATP6V0A4 (141492886): V-type H+-transporting ATPase subunit a [K02154]
ATP6V0A2 (141501466): V-type H+-transporting ATPase subunit a [K02154]
ATP6V0A1 (141513736): V-type H+-transporting ATPase subunit a [K02154]
TCIRG1 (141518669): V-type H+-transporting ATPase subunit a [K02154]
ATP6V0C (141495745): V-type H+-transporting ATPase 16kDa proteolipid subunit [K02155]
141516579: V-type H+-transporting ATPase 16kDa proteolipid subunit [K02155]
141521213: V-type H+-transporting ATPase 16kDa proteolipid subunit [K02155]
PRKCA (141514180): classical protein kinase C alpha type [K02677; EC 2.7.11.13]
ATP6V0B (141512572): V-type H+-transporting ATPase 21kDa proteolipid subunit [K03661]
ATP6AP1 (141496976): V-type H+-transporting ATPase S1 subunit [K03662]
141500013: protein kinase A [K04345; EC 2.7.11.11]
PRKACA (141500440): protein kinase A [K04345; EC 2.7.11.11]
PRKACB (141512685): protein kinase A [K04345; EC 2.7.11.11]
GNAS (141504944): guanine nucleotide-binding protein G(s) subunit alpha [K04632]
CFTR (141493025): cystic fibrosis transmembrane conductance regulator [K05031; EC 5.6.1.6]
PLCG2 (141504622): phosphatidylinositol phospholipase C, gamma-2 [K05859; EC 3.1.4.11]
TJP2 (141496873): tight junction protein 2 [K06098]
SEC61G (141496128): protein transport protein SEC61 subunit gamma and related proteins [K07342]
ARF1 (141495906): ADP-ribosylation factor 1/2 [K07937]
ADCY3 (141504742): adenylate cyclase 3 [K08043; EC 4.6.1.1]
ADCY9 (141495487): adenylate cyclase 9 [K08049; EC 4.6.1.1]
SEC61B (141495428): protein transport protein SEC61 subunit beta [K09481]
PDIA4 (141492790): protein disulfide-isomerase A4 [K09582; EC 5.3.4.1]
KDELR2 (141503027): ER lumen protein retaining receptor [K10949]
KDELR1 (141509936): ER lumen protein retaining receptor [K10949]
KDELR3 (141515403): ER lumen protein retaining receptor [K10949]
SLC12A2 (141498240): solute carrier family 12 (sodium/potassium/chloride transporter), member 2 [K10951]
SEC61A2 (141493171): protein transport protein SEC61 subunit alpha [K10956]
SEC61A1 (141496181): protein transport protein SEC61 subunit alpha [K10956]

This pathway is Vibrio cholerae infection - Macrotis lagotis (bilby).
KEGG pathway mlao05110
Class: Human Diseases > Infectious disease: bacterial

Cholera toxin (CTX) is one of the main virulence factors of Vibrio cholerae. Once secreted, CTX B-chain (CTXB) binds to ganglioside GM1 on the surface of the host's cells. After binding takes place, the entire CTX complex is carried from plasma membrane (PM) to endoplasmic reticulum (ER). In the ER, the A-chain (CTXA) is recognized by protein disulfide isomerase (PDI), unfolded, and delivered to the membrane where the membrane-associated ER-oxidase, Ero1, oxidizes PDI to release the CTXA into the protein-conducting channel, Sec61. CTXA is then retro-translocated to the cytosol and induces water and electrolyte secretion by increasing cAMP levels via adenylate cyclase (AC) to exert toxicity. Other than CTX, Vibrio cholerae generates several toxins that are perilous to eukaryotic cells. Zonula occludens toxin (ZOT) causes tight junction disruption through protein kinase C-dependent actin polymerization. RTX toxin (RtxA) causes actin depolymerization by covalently cross-linking actin monomers into dimers, trimers, and higher multimers. Vibrio cholerae cytolysin (VCC) is an important pore-forming toxin. The assembly of VCC anion channels in cells cause vacuolization and lysis.
